One subsystem of EMBL GEMs Arenimonas malthae CC JY 1, a genome-scale metabolic model of Arenimonas malthae CC JY 1: 7 reactions and 6 genes.
The model file names no subsystems; reactions are grouped by the subsystem or pathway that their identifiers have in BiGG, VMH, KEGG or MetaCyc, so a group may be only a fragment of its pathway.

1. Agmatine deaminase, EC 3.5.3.12
   Agmatine + H2O => H+ + Ammonium + N-Carbamoylputrescine  (cytosol)
   Genes: WP_043799582.1

2. N-carbamoylputrescine amidohydrolase
   2 H+ + 2 H2O + N-Carbamoylputrescine => Bicarbonate + Ammonium + Putrescine  (cytosol)
   Genes: WP_043799584.1

3. Allantoinase, EC 3.5.2.5
   Allantoin + H2O => Allantoate + H+  (cytosol)
   Genes: WP_043802051.1 or WP_043803829.1

4. GLYCL 2, EC 2.1.2.10
   CO2 + 5,10-Methylenetetrahydrofolate + NADH + Ammonium => Glycine + NAD+ + 5,6,7,8-Tetrahydrofolate  (cytosol)
   Genes: WP_043804027.1

5. Nitrate reductase (Menaquinol-8) (periplasm), EC 1.7.99.4
   Menaquinol 8 [cytosol] + Nitrate [periplasm] => Menaquinone 8 [cytosol] + H2O [periplasm] + Nitrite [periplasm]

6. Nitric Oxide reductase (cytochrome b) periplasmic
   Menaquinol 8 [cytosol] + 2 Nitric oxide [periplasm] => Menaquinone 8 [cytosol] + H2O [periplasm] + Nitrous oxide [periplasm]
   Genes: WP_043805120.1

7. Ureidoglycolate hydrolase, EC 3.5.3.19
   2 H+ + H2O + (-)-Ureidoglycolate => CO2 + Glyoxylate + 2 Ammonium  (cytosol)

Genes: WP_043799582.1, WP_043802051.1, WP_043803829.1, WP_043799584.1, WP_043804027.1, WP_043805120.1

Subsystem: Nitrogen metabolism